L-arginine biosynthesis in Vibrio renipiscarius

Class: Amino-acid biosynthesis. Proteins placed by automatic annotation (unreviewed entries).

Sub-pathway: L-ornithine from N(2)-acetyl-L-ornithine (linear)
Step 1 of 1: acetylornithine deacetylase (EC 3.5.1.16). Genes: argE (OJ16_10975, A0A0C2NPW1)
  N(2)-acetyl-L-ornithine + H2O = L-ornithine + acetate [RHEA:15941]

Sub-pathway: N(2)-acetyl-L-ornithine from L-glutamate
Step 1 of 4: amino-acid N-acetyltransferase (EC 2.3.1.1). Genes: argA (OJ16_02530, A0A0C2P168)
  L-glutamate + acetyl-CoA = N-acetyl-L-glutamate + CoA + H(+) [RHEA:24292]
Step 2 of 4: acetylglutamate kinase (EC 2.7.2.8). Genes: argB (OJ16_10965, A0A0C2JUB0)
  N-acetyl-L-glutamate + ATP = N-acetyl-L-glutamyl 5-phosphate + ADP [RHEA:14629]
Step 3 of 4: N-acetyl-gamma-glutamyl-phosphate reductase (EC 1.2.1.38). Genes: argC (OJ16_10970, A0A0C2NZN8)
  N-acetyl-L-glutamate 5-semialdehyde + phosphate + NADP(+) = N-acetyl-L-glutamyl 5-phosphate + NADPH + H(+) [RHEA:21588]
Step 4 of 4: acetylornithine transaminase (EC 2.6.1.11). Genes: argD (OJ16_10865, A0A0C2KGV0)
  N(2)-acetyl-L-ornithine + 2-oxoglutarate = N-acetyl-L-glutamate 5-semialdehyde + L-glutamate [RHEA:18049]

Sub-pathway: carbamoyl phosphate from bicarbonate
Step 1 of 1: carbamoyl-phosphate synthase (glutamine-hydrolyzing) (EC 6.3.5.5). Genes: carA (OJ16_07750, A0A0C2NVJ1)
  hydrogencarbonate + L-glutamine + 2 ATP + H2O = carbamoyl phosphate + L-glutamate + 2 ADP + phosphate + 2 H(+) [RHEA:18633]
  L-glutamine + H2O = L-glutamate + NH4(+) [RHEA:15889]
Step 1 of 1: carbamoyl-phosphate synthase (glutamine-hydrolyzing) (EC 6.3.5.5); carbamoyl-phosphate synthase (ammonia) (EC 6.3.4.16). Genes: carB (OJ16_07745, A0A0C2JP56)
  hydrogencarbonate + L-glutamine + 2 ATP + H2O = carbamoyl phosphate + L-glutamate + 2 ADP + phosphate + 2 H(+) [RHEA:18633]
  hydrogencarbonate + NH4(+) + 2 ATP = carbamoyl phosphate + 2 ADP + phosphate + 2 H(+) [RHEA:18029]

Sub-pathway: L-arginine from L-ornithine and carbamoyl phosphate
Step 2 of 3: argininosuccinate synthase (EC 6.3.4.5). Genes: argG (OJ16_10960, A0A0C2KGX5)
  L-citrulline + L-aspartate + ATP = 2-(N(omega)-L-arginino)succinate + AMP + diphosphate + H(+) [RHEA:10932]
Step 3 of 3: argininosuccinate lyase (EC 4.3.2.1). Genes: argH (OJ16_10955, A0A0C2NU88)
  2-(N(omega)-L-arginino)succinate = fumarate + L-arginine [RHEA:24020]

Not placed at a step:
Other members. Genes: argR (OJ16_11915, A0A0C2NTQ4)
